A KEGG organism pathway
Organism: Candidatus Vesicomyidisocius calyptogenae (Prokaryotes > Bacteria > other Gammaproteobacteria > Vesicomyidisocius)
Genes are placed on KEGG's reference pathway by orthology. The organism may not use every step.

## Reactions
D-Ribulose 1,5-bisphosphate => 2-Phosphoglycolate + 3-Phospho-D-glycerate. D-Ribulose 1,5-bisphosphate + Oxygen <=> 3-Phospho-D-glycerate + 2-Phosphoglycolate (R03140, EC 4.1.1.39). Catalysed by ribulose-bisphosphate carboxylase large chain: cbbM (COSY_0653).
2-Phosphoglycolate => Glycolate. 2-Phosphoglycolate + H2O <=> Glycolate + Orthophosphate (R01334, EC 3.1.3.18). Catalysed by phosphoglycolate phosphatase: gph (COSY_0122).
Glycolate + Oxygen <=> Glyoxylate + Hydrogen peroxide (R00475, EC 1.1.3.15). Catalysed by glycolate dehydrogenase FAD-linked subunit: glcD (COSY_0294); glycolate dehydrogenase FAD-binding subunit: COSY_0295; glycolate dehydrogenase iron-sulfur subunit: glcF (COSY_0296).
Glyoxylate + L-Glutamate => 2-Oxoglutarate + Glycine. Glycine + 2-Oxoglutarate <=> Glyoxylate + L-Glutamate (R00372, EC 2.6.1.44). Catalysed by alanine-glyoxylate transaminase / serine-glyoxylate transaminase / serine-pyruvate transaminase: COSY_0293.
Glyoxylate => Glycine. L-Alanine + Glyoxylate <=> Pyruvate + Glycine (R00369, EC 2.6.1.44). Catalysed by alanine-glyoxylate transaminase / serine-glyoxylate transaminase / serine-pyruvate transaminase: COSY_0293.
Glycine => L-Serine. 5,10-Methylenetetrahydrofolate + Glycine + H2O <=> Tetrahydrofolate + L-Serine (R00945, EC 2.1.2.1). Catalysed by glycine hydroxymethyltransferase: glyA (COSY_0584).
L-Serine + Glyoxylate <=> Hydroxypyruvate + Glycine (R00588, EC 2.6.1.45). Catalysed by alanine-glyoxylate transaminase / serine-glyoxylate transaminase / serine-pyruvate transaminase: COSY_0293.
Glycine => Ammonia. Glycine + Tetrahydrofolate + NAD+ <=> 5,10-Methylenetetrahydrofolate + Ammonia + CO2 + NADH + H+ (R01221, EC 1.4.1.27). Catalysed by dihydrolipoyl dehydrogenase: lpdA (COSY_0864); glycine cleavage system T protein (aminomethyltransferase): gcvT (COSY_0830); glycine cleavage system H protein: gcvH (COSY_0829).
Acetyl-CoA + Oxaloacetate <=> Citrate. Citrate + CoA <=> Acetyl-CoA + H2O + Oxaloacetate (R00351, EC 2.3.3.5). Catalysed by 2-methylcitrate synthase: gltA (COSY_0962).
Citrate <=> cis-Aconitate. Citrate <=> cis-Aconitate + H2O (R01325, EC 4.2.1.3). Catalysed by aconitate hydratase 2 / 2-methylisocitrate dehydratase: acnB (COSY_0887).
cis-Aconitate <=> Isocitrate. Isocitrate <=> cis-Aconitate + H2O (R01900, EC 4.2.1.3). Catalysed by aconitate hydratase 2 / 2-methylisocitrate dehydratase: acnB.
Glycolate => Glyoxylate. Glycolate + Acceptor <=> Glyoxylate + Reduced acceptor (R00476, EC 1.1.99.14). Catalysed by glycolate dehydrogenase FAD-linked subunit: glcD; glycolate dehydrogenase FAD-binding subunit: COSY_0295; glycolate dehydrogenase iron-sulfur subunit: glcF.
L-Glutamate => L-Glutamine. ATP + L-Glutamate + Ammonia <=> ADP + Orthophosphate + L-Glutamine (R00253, EC 6.3.1.2). Catalysed by glutamine synthetase: glnA (COSY_0458).

Name of this pathway: Glyoxylate and dicarboxylate metabolism - Candidatus Vesicomyidisocius calyptogenae
KEGG pathway vok00630
Class: Metabolism > Carbohydrate metabolism
